Organism: Chondrus crispus
Source: MapMan bin assignment (Mercator4 X4, Ensembl Plants 39)

H/ACA small nucleolar ribonucleoprotein (snoRNP) complex (3):
- CHC_T00009524001 (box H/ACA snoRNP component Nop10p)
- CHC_T00004317001 (hypothetical protein)
- CHC_T00009542001 (box H/ACA snoRNP rRNA pseudouridine syntase component dyskerin)

TruA-type tRNA pseudouridine synthase (3):
CHC_T00004120001 CHC_T00006204001 CHC_T00007304001

TruD-type tRNA pseudouridine synthase (1):
- CHC_T00006579001 (hypothetical protein)

RsuA-type rRNA pseudouridine synthase (2):
CHC_T00006048001, CHC_T00001402001

RluA-type pseudouridine synthase (1):
- CHC_T00001369001 (hypothetical protein)

Pus10-type tRNA pseudouridine synthase (1):
- CHC_T00005989001 (hypothetical protein)

MapMan bin: RNA processing > RNA modification > pseudouridylation
Identifier: 16.7.2
Parent bin: RNA processing > RNA modification
Child terms with annotated genes: RNA processing > RNA modification > pseudouridylation > H/ACA small nucleolar ribonucleoprotein (snoRNP) RNA pseudouridylation complex (3); RNA processing > RNA modification > pseudouridylation > TruA-type tRNA pseudouridine synthase (3); RNA processing > RNA modification > pseudouridylation > TruD-type tRNA pseudouridine synthase (1); RNA processing > RNA modification > pseudouridylation > RsuA-type rRNA pseudouridine synthase (2); RNA processing > RNA modification > pseudouridylation > RluA-type  RNA pseudouridine synthase (1); RNA processing > RNA modification > pseudouridylation > Pus10-type tRNA pseudouridine synthase (1)
